# External stimuli response > pathogen > effector-triggered immunity (ETI) network > EDS1-PAD4/SAG101 signalling heterodimers

Organism: Triticum aestivum
Source: MapMan bin assignment (PLAZA 5.0)

External stimuli response > pathogen > effector-triggered immunity (ETI) network > EDS1-PAD4/SAG101 signalling heterodimers > component EDS1 (5):
- LOC123091320 (lipase-like PAD4)
- LOC123096295 (lipase-like PAD4)
- LOC123103664 (protein EDS1L)
- LOC123111889 (protein EDS1B)
- LOC123121445 (protein EDS1L)

External stimuli response > pathogen > effector-triggered immunity (ETI) network > EDS1-PAD4/SAG101 signalling heterodimers > component PAD4 (3):
LOC123091320, LOC123096295, LOC123086651

Identifier: 26.9.2.4
Parent bin: External stimuli response > pathogen > effector-triggered immunity (ETI) network
Child terms with annotated genes: External stimuli response > pathogen > effector-triggered immunity (ETI) network > EDS1-PAD4/SAG101 signalling heterodimers > component EDS1 (5); External stimuli response > pathogen > effector-triggered immunity (ETI) network > EDS1-PAD4/SAG101 signalling heterodimers > component PAD4 (3)
